# Base excision repair - Paenibacillus thiaminolyticus
KEGG pathway pthi03410
Organism: Paenibacillus thiaminolyticus (Prokaryotes > Bacteria > Bacilli > Paenibacillus)
Derived from the reference map by orthology, which does not show that the pathway is active here.
Only part of this genome's gene assignments is listed here.
Class: Genetic Information Processing > Replication and repair

Base excision repair (BER) is the predominant DNA damage repair pathway for the processing of small base lesions, derived from oxidation and alkylation damages. BER is normally defined as DNA repair initiated by lesion-specific DNA glycosylases and completed by either of the two sub-pathways: short-patch BER where only one nucleotide is replaced and long-patch BER where 2-13 nucleotides are replaced. Each sub-pathway of BER relies on the formation of protein complexes that assemble at the site of the DNA lesion and facilitate repair in a coordinated fashion. This process of complex formation appears to provide an increase in specificity and efficiency to the BER pathway, thereby facilitating the maintenance of genome integrity by preventing the accumulation of highly toxic repair intermediates.

## Genes
  NDS46_00605: exodeoxyribonuclease III [K01142; EC 3.1.11.2]
  NDS46_17130: TIM barrel protein [K01151; EC 3.1.21.2]
  NDS46_24100: deoxyribonuclease IV [K01151; EC 3.1.21.2]
  NDS46_13670: DNA-3-methyladenine glycosylase 2 family protein [K01247; EC 3.2.2.21]
  ligA (NDS46_26885): NAD-dependent DNA ligase LigA [K01972; EC 6.5.1.2]
  polA (NDS46_21260): DNA polymerase I [K02335; EC 2.7.7.7]
  mutY (NDS46_02845): A/G-specific adenine glycosylase [K03575; EC 3.2.2.31]
  ung (NDS46_09655): uracil-DNA glycosylase [K03648; EC 3.2.2.27]
  NDS46_01770: mismatch-specific DNA-glycosylase [K03649; EC 3.2.2.28]
  NDS46_02595: DNA-3-methyladenine glycosylase [K03652; EC 3.2.2.21]
  recJ (NDS46_08000): single-stranded-DNA-specific exonuclease [K07462; EC 3.1.-.-]
  NDS46_17135: formamidopyrimidine-DNA glycosylase [K10563; EC 3.2.2.23, 4.2.99.18]
  mutM (NDS46_21255): DNA-formamidopyrimidine glycosylase [K10563; EC 3.2.2.23, 4.2.99.18]
  nth (NDS46_17460): endonuclease III [K10773; EC 3.2.2.-, 4.2.99.18]
  NDS46_15250: uracil-DNA glycosylase [K21929; EC 3.2.2.27]
